A KEGG organism pathway
Organism: Brochothrix thermosphacta (Prokaryotes > Bacteria > Bacilli > Brochothrix)
Projected from a reference pathway through KEGG orthologs, so not all of it need apply to this organism.

Reactions
* D-Glucose 1-phosphate => UDP-glucose. UTP + D-Glucose 1-phosphate <=> Diphosphate + UDP-glucose (R00289, EC 2.7.7.9). Catalysed by UTP--glucose-1-phosphate uridylyltransferase: galU (CNY62_04715).
* D-Glucose 1-phosphate <=> D-Glucose 6-phosphate (R08639, EC 5.4.2.2). Catalysed by phosphoglucomutase: CNY62_01030.
* D-Glucose => D-Glucose 6-phosphate. ATP + D-Glucose <=> ADP + D-Glucose 6-phosphate (R00299, EC 2.7.1.2). Catalysed by glucokinase: CNY62_01795.
* beta-D-Glucose 1-phosphate <=> D-Glucose 6-phosphate (R11310, EC 5.4.2.6). Catalysed by beta-phosphoglucomutase: pgmB (CNY62_01080), pgmB (CNY62_05670).
* D-Glucose 6-phosphate <=> D-Fructose 6-phosphate (R00771, EC 5.3.1.9). Catalysed by glucose-6-phosphate isomerase: CNY62_07530.
* alpha,alpha'-Trehalose 6-phosphate => D-Glucose + D-Glucose 6-phosphate. H2O + alpha,alpha'-Trehalose 6-phosphate <=> D-Glucose + D-Glucose 6-phosphate (R00837, EC 3.2.1.93). Catalysed by trehalose-6-phosphate hydrolase: treC (CNY62_07275).
* alpha,alpha-Trehalose => alpha,alpha'-Trehalose 6-phosphate. alpha,alpha-Trehalose + Protein N(pi)-phospho-L-histidine <=> alpha,alpha'-Trehalose 6-phosphate + Protein histidine (R02780, EC 2.7.1.201). Catalysed by sugar PTS system EIIA component: CNY62_08975; trehalose PTS system EIIBC or EIIBCA component: CNY62_07265.
* Cellobiose => D-Glucose. Cellobiose + H2O <=> 2 D-Glucose (R00306, EC 3.2.1.21). Catalysed by beta-glucosidase: CNY62_02925, CNY62_07675.
* Cellobiose => 6-Phospho-beta-D-glucosyl-(1,4)-D-glucose. Protein N(pi)-phospho-L-histidine + Cellobiose <=> Protein histidine + 6-Phospho-beta-D-glucosyl-(1,4)-D-glucose (R11172, EC 2.7.1.205). Catalysed by cellobiose PTS system EIIA component: CNY62_03760; cellobiose PTS system EIIB component: CNY62_03775, CNY62_05180; cellobiose PTS system EIIC component: CNY62_04555, CNY62_03770, celB (CNY62_05170), CNY62_08050.
* 6-Phospho-beta-D-glucosyl-(1,4)-D-glucose => D-Glucose 6-phosphate + D-Glucose. 6-Phospho-beta-D-glucosyl-(1,4)-D-glucose + H2O <=> D-Glucose + D-Glucose 6-phosphate (R00839, EC 3.2.1.86). Catalysed by 6-phospho-beta-glucosidase: CNY62_00245, CNY62_10680, CNY62_04565, CNY62_04770, CNY62_04775, CNY62_03780, CNY62_05175, CNY62_08265, CNY62_08035.
* Cellodextrin => Cellobiose + D-Glucose. Cellodextrin + (n-2) H2O <=> (n-2) D-Glucose + Cellobiose (R02887, EC 3.2.1.21). Catalysed by beta-glucosidase: CNY62_02925, CNY62_07675.
* Starch <=> Dextrin + Maltose (R02112, EC 3.2.1.133). Catalysed by cyclomaltodextrinase / maltogenic alpha-amylase / neopullulanase: CNY62_08150.
* Maltose => D-Glucose. Maltose + H2O <=> 2 D-Glucose (R00028, EC 3.2.1.20). Catalysed by alpha-glucosidase: CNY62_08155.
* Maltose => D-Glucose + beta-D-Glucose 1-phosphate. Maltose + Orthophosphate <=> D-Glucose + beta-D-Glucose 1-phosphate (R01555, EC 2.4.1.8). Catalysed by maltose phosphorylase: CNY62_01085.
* Maltose => Maltose 6'-phosphate. Protein N(pi)-phospho-L-histidine + Maltose <=> Protein histidine + Maltose 6'-phosphate (R04111, EC 2.7.1.208). Catalysed by sugar PTS system EIIA component: CNY62_08975; maltose/glucose PTS system EIICB component: CNY62_00730; maltose PTS system EIICB or EIICBA component: CNY62_01090.
* Maltose 6'-phosphate => Maltose. Maltose 6'-phosphate + H2O <=> Maltose + Orthophosphate (R10486, EC 3.1.3.90). Catalysed by maltose 6'-phosphate phosphatase: CNY62_01095.
* Dextrin => D-Glucose. Dextrin + H2O <=> D-Glucose + Dextrin (R01791, EC 3.2.1.10). Catalysed by oligo-1,6-glucosidase: CNY62_01070, CNY62_08285.
* Cyclomaltodextrin => Maltodextrin. Cyclomaltodextrin + H2O <=> Maltodextrin (R03122, EC 3.2.1.54). Catalysed by cyclomaltodextrinase / maltogenic alpha-amylase / neopullulanase: CNY62_08150.
* Maltodextrin => Maltose. Maltodextrin + H2O <=> Maltose (R11262, EC 3.2.1.133). Catalysed by cyclomaltodextrinase / maltogenic alpha-amylase / neopullulanase: CNY62_08150.
* Sucrose => D-Glucose + D-Fructose. Sucrose + H2O <=> D-Fructose + D-Glucose (R00801, EC 3.2.1.10, 3.2.1.20, 3.2.1.26). Catalysed by oligo-1,6-glucosidase: CNY62_01070, CNY62_08285; alpha-glucosidase: CNY62_08155; beta-fructofuranosidase: CNY62_08275.
* D-Fructose => D-Fructose 6-phosphate. ATP + D-Fructose <=> ADP + D-Fructose 6-phosphate (R00760, EC 2.7.1.4). Catalysed by fructokinase: CNY62_00330, CNY62_08290.
* Sucrose => Sucrose 6-phosphate. Sucrose + Protein N(pi)-phospho-L-histidine <=> Sucrose 6-phosphate + Protein histidine (R00811, EC 2.7.1.211). Catalysed by sucrose PTS system EIIBCA or EIIBC component: CNY62_06660, CNY62_08280.
* Sucrose 6-phosphate => D-Fructose + D-Glucose 6-phosphate. Sucrose 6-phosphate + H2O <=> D-Fructose + D-Glucose 6-phosphate (R03921, EC 3.2.1.26). Catalysed by beta-fructofuranosidase: CNY62_08275.
* Isomaltose => D-Glucose. Isomaltose + H2O <=> alpha-D-Glucose + D-Glucose (R01718, EC 3.2.1.10). Catalysed by oligo-1,6-glucosidase: CNY62_01070, CNY62_08285.
* beta-D-Glucoside => D-Glucose. beta-D-Glucoside + H2O <=> D-Glucose + ROH (R03527, EC 3.2.1.21). Catalysed by beta-glucosidase: CNY62_02925, CNY62_07675.

Name of this pathway: Starch and sucrose metabolism - Brochothrix thermosphacta
KEGG pathway bths00500
Class: Metabolism > Carbohydrate metabolism
